Cysteine and methionine metabolism - Aspergillus nidulans
KEGG pathway ani00270
Organism: Aspergillus nidulans (Eukaryotes > Fungi > Ascomycetes > Eurotiomycetes)
Projected from a reference pathway through KEGG orthologs, so not all of it need apply to this organism.
Class: Metabolism > Amino acid metabolism

Cysteine and methionine are sulfur-containing amino acids. Cysteine is synthesized from serine through different pathways in different organism groups. In bacteria and plants, cysteine is converted from serine (via acetylserine) by transfer of hydrogen sulfide. In animals, methionine-derived homocysteine is used as sulfur source and its condensation product with serine (cystathionine) is converted to cysteine. Cysteine is metabolized to pyruvate in multiple routes. Methionine is an essential amino acid, which animals cannot synthesize. In bacteria and plants, methionine is synthesized from aspartate. S-Adenosylmethionine (SAM), synthesized from methionine and ATP, is a methyl group donor in many important transfer reactions including DNA methylation for regulation of gene expression. SAM may also be used to regenerate methionine in the methionine salvage pathway.

[Methionine biosynthesis, aspartate => homoserine => methionine (module M00017, complete in this genome)]
(1) L-Aspartate => 4-Phospho-L-aspartate. ATP + L-Aspartate <=> ADP + 4-Phospho-L-aspartate (R00480, EC 2.7.2.4). Catalysed by aspartate kinase: ANIA_08859.
(2) 4-Phospho-L-aspartate => L-Aspartate 4-semialdehyde. L-Aspartate 4-semialdehyde + Orthophosphate + NADP+ <=> 4-Phospho-L-aspartate + NADPH + H+ (R02291, EC 1.2.1.11). Catalysed by aspartate-semialdehyde dehydrogenase: ANIA_04793.
(3) L-Aspartate 4-semialdehyde <=> L-Homoserine. L-Homoserine + NAD+ <=> L-Aspartate 4-semialdehyde + NADH + H+ (R01773, EC 1.1.1.3). Catalysed by homoserine dehydrogenase: ANIA_02882. Alternatively: L-Homoserine + NADP+ <=> L-Aspartate 4-semialdehyde + NADPH + H+ (R01775, EC 1.1.1.3). Catalysed by homoserine dehydrogenase: ANIA_02882.
(4) L-Homoserine <=> O-Succinyl-L-homoserine. Succinyl-CoA + L-Homoserine <=> CoA + O-Succinyl-L-homoserine (R01777, EC 2.3.1.46). Catalysed by homoserine O-acetyltransferase/O-succinyltransferase: ANIA_02229.
(5) O-Succinyl-L-homoserine => L-Cystathionine. O-Succinyl-L-homoserine + L-Cysteine <=> L-Cystathionine + Succinate (R03260, EC 2.5.1.48). Catalysed by cystathionine gamma-synthase: ANIA_03456.
(6) From the product of step 3: L-Homoserine => O-Phospho-L-homoserine. ATP + L-Homoserine <=> ADP + O-Phospho-L-homoserine (R01771, EC 2.7.1.39). Catalysed by homoserine kinase: ANIA_08843.
(7) O-Phospho-L-homoserine => L-Cystathionine. Reaction R13363. No gene is listed for this step.
(8) L-Cystathionine => L-Homocysteine. L-Cystathionine + H2O <=> L-Homocysteine + Ammonia + Pyruvate (R01286, EC 4.4.1.13). Catalysed by cysteine-S-conjugate beta-lyase: metG (ANIA_07051).
(9) L-Homocysteine => L-Methionine. 5-Methyltetrahydropteroyltri-L-glutamate + L-Homocysteine <=> Tetrahydropteroyltri-L-glutamate + L-Methionine (R04405, EC 2.1.1.14). Catalysed by 5-methyltetrahydropteroyltriglutamate--homocysteine methyltransferase: ANIA_04443.

[Methionine degradation (module M00035, complete in this genome)]
(1) L-Methionine => S-Adenosyl-L-methionine. Orthophosphate + Diphosphate + S-Adenosyl-L-methionine <=> ATP + L-Methionine + H2O (R00177, EC 2.5.1.6). Catalysed by S-adenosylmethionine synthetase: ANIA_01222.
(2) S-Adenosyl-L-methionine => S-Adenosyl-L-homocysteine. S-Adenosyl-L-methionine + DNA cytosine <=> S-Adenosyl-L-homocysteine + 5-Methylcytosine in DNA (R04858, EC 2.1.1.37). Catalysed by DNA (cytosine-5)-methyltransferase 1: ANIA_06638.
(3) S-Adenosyl-L-homocysteine => L-Homocysteine. S-Adenosyl-L-homocysteine + H2O <=> Adenosine + L-Homocysteine (R00192, EC 3.13.2.1). Catalysed by adenosylhomocysteinase: ANIA_01263.
(4) L-Serine + L-Homocysteine => L-Cystathionine. L-Serine + L-Homocysteine <=> L-Cystathionine + H2O (R01290, EC 4.2.1.22). Catalysed by cystathionine beta-synthase: ANIA_05820.

[Methionine salvage pathway (module M00034, partly present)]
(1) L-Methionine => S-Adenosyl-L-methionine. Reaction R00177 (ANIA_01222), as in step 1 of module M00035.
(2) S-Adenosyl-L-methionine => S-Adenosylmethioninamine. S-Adenosyl-L-methionine + H+ <=> S-Adenosylmethioninamine + CO2 (R00178, EC 4.1.1.50). Catalysed by S-adenosylmethionine decarboxylase: ANIA_08231.
(3) S-Adenosylmethioninamine => 5'-Methylthioadenosine. S-Adenosylmethioninamine + Putrescine <=> 5'-Methylthioadenosine + Spermidine (R01920, EC 2.5.1.16). Catalysed by spermidine synthase: ANIA_00687.
(4) 5'-Methylthioadenosine => 5-Methylthio-D-ribose. Reaction R01401. No gene is listed for this step.
(5) 5-Methylthio-D-ribose => S-Methyl-5-thio-D-ribose 1-phosphate. Reaction R04143. No gene is listed for this step.
  Alternative to steps 4-5: 5'-Methylthioadenosine => S-Methyl-5-thio-D-ribose 1-phosphate. 5'-Methylthioadenosine + Orthophosphate <=> Adenine + S-Methyl-5-thio-D-ribose 1-phosphate (R01402, EC 2.4.2.28). Catalysed by 5'-methylthioadenosine phosphorylase: ANIA_10230.
(6) S-Methyl-5-thio-D-ribose 1-phosphate <=> S-Methyl-5-thio-D-ribulose 1-phosphate (R04420, EC 5.3.1.23). Catalysed by methylthioribose-1-phosphate isomerase: ANIA_04290.
(7) S-Methyl-5-thio-D-ribulose 1-phosphate => 2,3-Diketo-5-methylthiopentyl-1-phosphate. S-Methyl-5-thio-D-ribulose 1-phosphate <=> 2,3-Diketo-5-methylthiopentyl-1-phosphate + H2O (R07392, EC 4.2.1.109). Catalysed by methylthioribulose-1-phosphate dehydratase: ANIA_03593.
(8) 2,3-Diketo-5-methylthiopentyl-1-phosphate => 2-Hydroxy-3-keto-5-methylthiopentenyl-1-phosphate. Reaction R07393. No gene is listed for this step.
(9) 2-Hydroxy-3-keto-5-methylthiopentenyl-1-phosphate => 1,2-Dihydroxy-5-(methylthio)pent-1-en-3-one. Reaction R07394. No gene is listed for this step.
(10) 1,2-Dihydroxy-5-(methylthio)pent-1-en-3-one => 4-Methylthio-2-oxobutanoic acid. 1,2-Dihydroxy-5-(methylthio)pent-1-en-3-one + Oxygen <=> 4-Methylthio-2-oxobutanoic acid + Formate (R07364, EC 1.13.11.54). Catalysed by 1,2-dihydroxy-3-keto-5-methylthiopentene dioxygenase: ANIA_06576.
(11) 4-Methylthio-2-oxobutanoic acid => L-Methionine. Reaction R07396 or R12507. No gene is listed for this step.

[Further reactions]
  L-Cystathionine <=> L-Cysteine. L-Cystathionine + H2O <=> L-Cysteine + Ammonia + 2-Oxobutanoate (R01001, EC 4.4.1.1). Catalysed by cystathionine gamma-lyase: ANIA_01446.
  O-Acetyl-L-serine + Hydrogen sulfide => L-Cysteine. O-Acetyl-L-serine + Hydrogen sulfide <=> L-Cysteine + Acetate (R00897, EC 2.5.1.47). Catalysed by cysteine synthase: ANIA_08057, ANIA_01513; O-acetylhomoserine/O-acetylserine sulfhydrylase: ANIA_08277.
  1,2-Dihydroxy-5-(methylthio)pent-1-en-3-one => 3-(Methylthio)propanoate. 1,2-Dihydroxy-5-(methylthio)pent-1-en-3-one + Oxygen <=> 3-(Methylthio)propanoate + Formate + CO (R07363, EC 1.13.11.53). Catalysed by 1,2-dihydroxy-3-keto-5-methylthiopentene dioxygenase: ANIA_06576.
  L-Homocysteine => L-Methionine. S-Methyl-L-methionine + L-Homocysteine <=> 2 L-Methionine (R11063, EC 2.1.1.10). Catalysed by homocysteine S-methyltransferase: ANIA_03378.
  L-Homoserine => O-Acetyl-L-homoserine. Acetyl-CoA + L-Homoserine <=> CoA + O-Acetyl-L-homoserine (R01776, EC 2.3.1.31). Catalysed by homoserine O-acetyltransferase/O-succinyltransferase: ANIA_02229.
  O-Acetyl-L-homoserine => L-Homocysteine. O-Acetyl-L-homoserine + Thiosulfate + Thioredoxin + H+ <=> L-Homocysteine + Sulfite + Thioredoxin disulfide + Acetate (R02026). Catalysed by cystathionine gamma-synthase: ANIA_03456.
  O-Acetyl-L-homoserine => L-Cystathionine. O-Acetyl-L-homoserine + L-Cysteine <=> L-Cystathionine + Acetate (R03217, EC 2.5.1.48). Catalysed by cystathionine gamma-synthase: ANIA_03456.
  O-Succinyl-L-homoserine => 2-Oxobutanoate. O-Succinyl-L-homoserine + H2O <=> 2-Oxobutanoate + Succinate + Ammonia (R00999, EC 2.5.1.48). Catalysed by cystathionine gamma-synthase: ANIA_03456.
  2-Oxobutanoate <=> (S)-2-Aminobutanoate. (S)-2-Aminobutanoate + 2-Oxoglutarate <=> 2-Oxobutanoate + L-Glutamate (R10991, EC 2.6.1.42). Catalysed by branched-chain amino acid aminotransferase: ANIA_07876, ANIA_07878, ANIA_08511, ANIA_04323, ANIA_00385, ANIA_05957.
  (S)-2-Aminobutanoate => gamma-L-Glutamyl-L-2-aminobutyrate. ATP + L-Glutamate + (S)-2-Aminobutanoate <=> ADP + Orthophosphate + gamma-L-Glutamyl-L-2-aminobutyrate (R10993, EC 6.3.2.2). Catalysed by glutamate---cysteine ligase catalytic subunit: ANIA_03150; glutamate---cysteine ligase regulatory subunit: ANIA_02514.
  O-Succinyl-L-homoserine => L-Homocysteine. O-Succinyl-L-homoserine + Hydrogen sulfide <=> L-Homocysteine + Succinate (R01288, EC 2.5.1.48). Catalysed by cystathionine gamma-synthase: ANIA_03456.
  L-Cysteine <=> Pyruvate. L-Cysteine + H2O <=> Hydrogen sulfide + Pyruvate + Ammonia (R00782, EC 4.4.1.1, 4.4.1.13). Catalysed by cystathionine gamma-lyase: ANIA_01446; cysteine-S-conjugate beta-lyase: metG.
  L-Cysteine => 3-Sulfino-L-alanine. L-Cysteine + Oxygen <=> 3-Sulfino-L-alanine (R00893, EC 1.13.11.20). Catalysed by cysteine dioxygenase: ANIA_04081.
  3-Sulfino-L-alanine => 3-Sulfinylpyruvate. 3-Sulfino-L-alanine + 2-Oxoglutarate <=> 3-Sulfinylpyruvate + L-Glutamate (R02619, EC 2.6.1.1). Catalysed by aspartate aminotransferase, cytoplasmic: ANIA_08709, ANIA_06048; aspartate aminotransferase, mitochondrial: ANIA_01993.
  Mercaptopyruvate => Pyruvate. Mercaptopyruvate + Thioredoxin <=> Hydrogen sulfide + Pyruvate + Thioredoxin disulfide (R03105, EC 2.8.1.2). Catalysed by thiosulfate/3-mercaptopyruvate sulfurtransferase: ANIA_10395.
  L-Cysteine <=> Mercaptopyruvate. L-Cysteine + 2-Oxoglutarate <=> Mercaptopyruvate + Glutamate (R00896, EC 2.6.1.1). Catalysed by aspartate aminotransferase, cytoplasmic: ANIA_08709, ANIA_06048; aspartate aminotransferase, mitochondrial: ANIA_01993.
  L-Cysteate <=> 3-Sulfopyruvate. L-Cysteate + 2-Oxoglutarate <=> 3-Sulfopyruvate + L-Glutamate (R02433, EC 2.6.1.1). Catalysed by aspartate aminotransferase, cytoplasmic: ANIA_08709, ANIA_06048; aspartate aminotransferase, mitochondrial: ANIA_01993.
  L-Cystine => Thiocysteine. L-Cystine + H2O <=> Pyruvate + Ammonia + Thiocysteine (R02408, EC 4.4.1.1, 4.4.1.13). Catalysed by cystathionine gamma-lyase: ANIA_01446; cysteine-S-conjugate beta-lyase: metG.
  L-Serine => Dehydroalanine. L-Serine <=> Dehydroalanine + H2O (R00590, EC 4.3.1.17). Catalysed by L-serine/L-threonine ammonia-lyase: ANIA_03866, ANIA_04217.
  O-Phospho-L-serine <=> 3-Phosphonooxypyruvate. O-Phospho-L-serine + 2-Oxoglutarate <=> 3-Phosphonooxypyruvate + L-Glutamate (R04173, EC 2.6.1.52). Catalysed by phosphoserine aminotransferase: ANIA_10298.
  3-Phosphonooxypyruvate <=> 3-Phospho-D-glycerate. 3-Phospho-D-glycerate + NAD+ <=> 3-Phosphonooxypyruvate + NADH + H+ (R01513, EC 1.1.1.95). Catalysed by D-3-phosphoglycerate dehydrogenase / 2-oxoglutarate reductase: ANIA_08866.
  O-Phospho-L-serine => L-Cysteine. O-Phospho-L-serine + Hydrogen sulfide <=> L-Cysteine + Orthophosphate (R07274, EC 2.5.1.47). Catalysed by cysteine synthase: ANIA_08057, ANIA_01513.
  1-Aminocyclopropane-1-carboxylate => 2-Oxobutanoate. 1-Aminocyclopropane-1-carboxylate + H2O <=> 2-Oxobutanoate + Ammonia (R00997, EC 3.5.99.7). Catalysed by 1-aminocyclopropane-1-carboxylate deaminase: ANIA_08899.
  L-Methionine S-oxide => L-Methionine. L-Methionine + Thioredoxin disulfide + H2O <=> L-Methionine S-oxide + Thioredoxin (R02025, EC 1.8.4.14). Catalysed by L-methionine (R)-S-oxide reductase: ANIA_07668.
  (2R)-3-Sulfolactate <=> 3-Sulfopyruvate. (2R)-3-Sulfolactate + NAD+ <=> 3-Sulfopyruvate + NADH + H+ (R07136, EC 1.1.1.37). Catalysed by malate dehydrogenase: ANIA_06717, ANIA_06499, ANIA_05031.

[Other genes on the map]
  ANIA_04156: hypothetical protein [K00838; EC 2.6.1.57, 2.6.1.39, 2.6.1.27, 2.6.1.5]
  ANIA_06338: hypothetical protein [K00838; EC 2.6.1.57, 2.6.1.39, 2.6.1.27, 2.6.1.5]

[Compounds on the reference map, across all species]
S-Adenosyl-L-methionine; S-Adenosyl-L-homocysteine; Pyruvate; L-Alanine; L-Aspartate; Glutathione; Sulfate; L-Serine; L-Methionine; Sulfite; L-Cysteine; 2-Oxobutanoate; L-Homocysteine; 5'-Methylthioadenosine; 3-Phospho-D-glycerate; L-Homoserine; Hydrogen sulfide; Methanethiol; L-Aspartate 4-semialdehyde; L-Cystine; L-Cysteate; 3-Sulfino-L-alanine; D-Cysteine; Mercaptopyruvate; O-Acetyl-L-serine; O-Phospho-L-serine; O-Acetyl-L-homoserine; O-Succinyl-L-homoserine; S-Adenosylmethioninamine; 4-Methylthio-2-oxobutanoic acid; 1-Aminocyclopropane-1-carboxylate; L-Homocystine; Thiocysteine; Dehydroalanine; L-Cystathionine; (S)-2-Aminobutanoate; L-Methionine S-oxide; 4-Phospho-L-aspartate; 5-Methylthio-D-ribose; N-Formylmethionine; 3-Phosphonooxypyruvate; S-Inosyl-L-homocysteine; S-Ribosyl-L-homocysteine; S-Methyl-5-thio-D-ribose 1-phosphate; S-Methyl-5-thio-D-ribulose 1-phosphate; Nicotianamine; Aminoacyl-L-methionine; S-Glutathionyl-L-cysteine; 3-Sulfinylpyruvate; 3-Sulfopyruvate; 3-Mercaptolactate; S-Sulfo-L-cysteine; Ethylene; 3-(Methylthio)propanoate; Sulfur dioxide; 1-Deoxy-D-xylulose 5-phosphate; HSO3-; (S)-3-Sulfolactate; (2R)-3-Sulfolactate; 1,2-Dihydroxy-5-(methylthio)pent-1-en-3-one; 2,3-Diketo-5-methylthiopentyl-1-phosphate; 2-Hydroxy-3-keto-5-methylthiopentenyl-1-phosphate; N-Acyl-L-homoserine lactone; 5'-S-Methyl-5'-thioinosine; gamma-L-Glutamyl-L-2-aminobutyrate; Ophthalmate; S-Methyl-1-thio-D-xylulose 5-phosphate

[Modules complete in this genome]
  Methionine degradation (M00035)
  Cysteine biosynthesis, homocysteine + serine => cysteine (M00338)
  Methionine biosynthesis, aspartate => homoserine => methionine (M00017)

[Related pathways]
  Glycolysis / Gluconeogenesis; Alanine, aspartate and glutamate metabolism; Glycine, serine and threonine metabolism; Valine, leucine and isoleucine biosynthesis; Taurine and hypotaurine metabolism; Glutathione metabolism; Pyruvate metabolism; Propanoate metabolism; Pantothenate and CoA biosynthesis; Terpenoid backbone biosynthesis; Sulfur metabolism
